Pyrimidine metabolism - Spiroplasma kunkelii
KEGG pathway skn00240
Organism: Spiroplasma kunkelii (Prokaryotes > Bacteria > Mycoplasmatota > Spiroplasma)
Derived from the reference map by orthology, which does not show that the pathway is active here.
Only part of this genome's gene assignments is listed here.
Class: Metabolism > Nucleotide metabolism

## Pyrimidine ribonucleotide biosynthesis, UMP => UDP/UTP,CDP/CTP (module M00052, partly present)
1) UMP <=> UDP. ATP + UMP <=> ADP + UDP (R00158, EC 2.7.4.22). Catalysed by uridylate kinase: pyrH (SKUN_001032).
2) UDP <=> UTP. Reaction R00156.
3) UTP => CTP. ATP + UTP + Ammonia <=> ADP + Orthophosphate + CTP (R00571, EC 6.3.4.2). Catalysed by CTP synthase: pyrG (SKUN_00194). Alternatively: ATP + UTP + L-Glutamine + H2O <=> ADP + Orthophosphate + CTP + L-Glutamate (R00573, EC 6.3.4.2). Catalysed by CTP synthase: pyrG.
4) CTP <=> CDP. Reaction R00570.

## Further reactions
dUMP => dTMP. dUMP + 5,10-Methylenetetrahydrofolate <=> Dihydrofolate + dTMP (R02101, EC 2.1.1.45). Catalysed by thymidylate synthase: thyA (SKUN_001362).
dTMP => dTDP. ATP + dTMP <=> ADP + dTDP (R02094, EC 2.7.4.9). Catalysed by dTMP kinase: SKUN_009.
Uracil => UMP. UMP + Diphosphate <=> Uracil + 5-Phospho-alpha-D-ribose 1-diphosphate (R00966, EC 2.4.2.9). Catalysed by uracil phosphoribosyltransferase: upp (SKUN_001597).
Uridine <=> Uracil. Uridine + Orthophosphate <=> Uracil + alpha-D-Ribose 1-phosphate (R01876, EC 2.4.2.2). Catalysed by pyrimidine-nucleoside phosphorylase: deoA (SKUN_001359).
dUMP => dUDP. ATP + dUMP <=> ADP + dUDP (R02098, EC 2.7.4.9). Catalysed by dTMP kinase: SKUN_009.
Deoxyuridine => dUMP. ATP + Deoxyuridine <=> ADP + dUMP (R02099, EC 2.7.1.21). Catalysed by thymidine kinase: tdk (SKUN_001652).
Deoxyuridine <=> Uracil. Deoxyuridine + Orthophosphate <=> Uracil + 2-Deoxy-D-ribose 1-phosphate (R02484, EC 2.4.2.2). Catalysed by pyrimidine-nucleoside phosphorylase: deoA.
Thymidine => dTMP. ATP + Thymidine <=> ADP + dTMP (R01567, EC 2.7.1.21). Catalysed by thymidine kinase: tdk.
Thymidine <=> Thymine + 2-Deoxy-D-ribose 1-phosphate. Thymidine + Orthophosphate <=> Thymine + 2-Deoxy-D-ribose 1-phosphate (R01570, EC 2.4.2.2). Catalysed by pyrimidine-nucleoside phosphorylase: deoA.
Cytosine <=> Cytidine. Cytidine + Orthophosphate <=> Cytosine + alpha-D-Ribose 1-phosphate (R02296, EC 2.4.2.2). Catalysed by pyrimidine-nucleoside phosphorylase: deoA.
CMP <=> CDP. ATP + CMP <=> ADP + CDP (R00512, EC 2.7.4.25). Catalysed by CMP/dCMP kinase: cmk (SKUN_00547).
dCMP => dUMP. dCMP + H2O <=> dUMP + Ammonia (R01663, EC 3.5.4.12). Catalysed by dCMP deaminase: comEB (SKUN_00665).
Deoxycytidine => dCMP. ATP + Deoxycytidine <=> ADP + dCMP (R01666, EC 2.7.1.74). Catalysed by deoxyadenosine/deoxycytidine kinase: SKUN_001326, SKUN_001336, dck (SKUN_00851).
dCMP <=> dCDP. ATP + dCMP <=> ADP + dCDP (R01665, EC 2.7.4.25). Catalysed by CMP/dCMP kinase: cmk.
Deoxycytidine => Deoxyuridine. Deoxycytidine + H2O <=> Deoxyuridine + Ammonia (R02485, EC 3.5.4.5). Catalysed by cytidine deaminase: cddA (SKUN_00703).
Cytidine => Uridine. Cytidine + H2O <=> Uridine + Ammonia (R01878, EC 3.5.4.5). Catalysed by cytidine deaminase: cddA.
2',3'-Cyclic UMP => 3'-UMP. 2',3'-Cyclic UMP + H2O <=> 3'-UMP (R03538, EC 3.1.4.16). Catalysed by 2',3'-cyclic-nucleotide 2'-phosphodiesterase: SKUN_001573.
2',3'-Cyclic CMP => 3'-CMP. 2',3'-Cyclic CMP + H2O <=> 3'-CMP (R03929, EC 3.1.4.16). Catalysed by 2',3'-cyclic-nucleotide 2'-phosphodiesterase: SKUN_001573.
